Pyridoxal 5'-phosphate biosynthesis in Lachnospira eligens ATCC 27750

Class: Cofactor biosynthesis. Proteins placed by automatic annotation (unreviewed entries).

Member: pyridoxal 5'-phosphate synthase (glutamine hydrolyzing) (EC 4.3.3.6). Genes: pdxS (EUBELI_20439, C4Z6J2)
  aldehydo-D-ribose 5-phosphate + D-glyceraldehyde 3-phosphate + L-glutamine = pyridoxal 5'-phosphate + L-glutamate + phosphate + 3 H2O + H(+) [RHEA:31507]
Member: pyridoxal 5'-phosphate synthase (glutamine hydrolyzing) (EC 4.3.3.6); glutaminase (EC 3.5.1.2). Genes: pdxT (EUBELI_20440, C4Z6J3)
  aldehydo-D-ribose 5-phosphate + D-glyceraldehyde 3-phosphate + L-glutamine = pyridoxal 5'-phosphate + L-glutamate + phosphate + 3 H2O + H(+) [RHEA:31507]
  L-glutamine + H2O = L-glutamate + NH4(+) [RHEA:15889]
